Clusters of the STRING functional association network
Organism: Ixodes scapularis

Intrinsic Pathway for Apoptosis, and Peptidase C14, caspase non-catalytic subunit p10: B7P0S5_IXOSC, B7P5Y4_IXOSC, B7P6Y4_IXOSC, B7P967_IXOSC, B7P973_IXOSC, B7PB18_IXOSC, B7PDI2_IXOSC, B7PDJ3_IXOSC, B7PKZ4_IXOSC, B7PQ11_IXOSC, B7PWT8_IXOSC, B7Q2Y4_IXOSC, B7Q4U7_IXOSC, B7Q7F6_IXOSC, B7QAN7_IXOSC, B7QDJ4_IXOSC, B7QEC7_IXOSC, B7QF31_IXOSC, B7QGL7_IXOSC, B7QHN6_IXOSC, B7QNZ9_IXOSC, B7QP11_IXOSC
Intrinsic Pathway for Apoptosis, and Peptidase C14, caspase non-catalytic subunit p10: B7P5Y4_IXOSC, B7P6Y4_IXOSC, B7PB18_IXOSC, B7PDI2_IXOSC, B7PDJ3_IXOSC, B7PKZ4_IXOSC, B7PQ11_IXOSC, B7PWT8_IXOSC, B7Q2Y4_IXOSC, B7Q7F6_IXOSC, B7QAN7_IXOSC, B7QDJ4_IXOSC, B7QF31_IXOSC, B7QGL7_IXOSC, B7QHN6_IXOSC, B7QNZ9_IXOSC, B7QP11_IXOSC
Intrinsic Pathway for Apoptosis, and Peptidase C14A, caspase catalytic domain: B7P5Y4_IXOSC, B7PB18_IXOSC, B7PDI2_IXOSC, B7PDJ3_IXOSC, B7PQ11_IXOSC, B7Q2Y4_IXOSC, B7Q7F6_IXOSC, B7QF31_IXOSC, B7QGL7_IXOSC, B7QHN6_IXOSC, B7QP11_IXOSC
Formation of apoptosome, and Domain of unknown function DUF4203: B7P5Y4_IXOSC, B7PB18_IXOSC, B7PQ11_IXOSC, B7Q2Y4_IXOSC, B7QGL7_IXOSC
Mixed, incl. ADP-ribose diphosphatase activity, and Transmembrane amino acid transporter protein: B7P1A8_IXOSC, B7P6X4_IXOSC, B7P8U4_IXOSC, B7PSR2_IXOSC, B7QAJ9_IXOSC
LUBAC complex, and IBR domain: B7P5A1_IXOSC, B7PK63_IXOSC, B7PL68_IXOSC, B7PVI0_IXOSC, B7Q3L1_IXOSC, B7Q644_IXOSC, B7Q7P8_IXOSC, B7QDK2_IXOSC, B7QEL9_IXOSC, B7QL07_IXOSC
Histidyl-tRNA synthetase, and TOG domain: B7P9C4_IXOSC, B7PFZ2_IXOSC, B7PFZ3_IXOSC, B7PJP5_IXOSC, B7PZS4_IXOSC
LUBAC complex, and Negative regulation of NF-kappaB transcription factor activity: B7PK63_IXOSC, B7PVI0_IXOSC, B7Q644_IXOSC, B7QDK2_IXOSC, B7QL07_IXOSC
Mixed, incl. RPEL repeat, and Transcription factor, MADS-box: B7P723_IXOSC, B7PV18_IXOSC, B7Q229_IXOSC, B7Q981_IXOSC, B7Q983_IXOSC
Mixed, incl. Septin, and Fork head domain conserved site 2: B7P109_IXOSC, B7P2M9_IXOSC, B7P3E0_IXOSC, B7P8G2_IXOSC, B7PDX4_IXOSC, B7PEV8_IXOSC, B7PFT4_IXOSC, B7PHQ1_IXOSC, B7PJE7_IXOSC, B7PJL7_IXOSC, B7PKQ6_IXOSC, B7PMV7_IXOSC, B7PN20_IXOSC, B7PSG5_IXOSC, B7PU49_IXOSC, B7Q1Z3_IXOSC, B7Q218_IXOSC, B7Q379_IXOSC, B7Q4S0_IXOSC, B7QD75_IXOSC, B7QED8_IXOSC, B7QJF6_IXOSC
Septin, and Fork head domain conserved site 2: B7P2M9_IXOSC, B7P3E0_IXOSC, B7P8G2_IXOSC, B7PDX4_IXOSC, B7PEV8_IXOSC, B7PHQ1_IXOSC, B7PJE7_IXOSC, B7PJL7_IXOSC, B7PKQ6_IXOSC, B7PMV7_IXOSC, B7PN20_IXOSC, B7PSG5_IXOSC, B7Q1Z3_IXOSC, B7Q218_IXOSC, B7Q379_IXOSC, B7Q4S0_IXOSC
STAT6-mediated induction of chemokines, and Fork head domain conserved site1: B7P3E0_IXOSC, B7PDX4_IXOSC, B7PHQ1_IXOSC, B7PJE7_IXOSC, B7Q1Z3_IXOSC
Septin: B7P8G2_IXOSC, B7PKQ6_IXOSC, B7PMV7_IXOSC, B7PN20_IXOSC, B7Q218_IXOSC
